A KEGG organism pathway
Organism: Semicossyphus pulcher (California sheephead) (Eukaryotes > Animals > Fishes > other Teleostei)
Derived from the reference map by orthology, which does not show that the pathway is active here.

Reaction sequence 1
(1) (6Z,9Z,12Z,15Z,18Z,21Z)-Tetracosahexaenoyl-CoA => (2E,6Z,9Z,12Z,15Z,18Z,21Z)-Tetracosaheptaenoyl-CoA. (6Z,9Z,12Z,15Z,18Z,21Z)-Tetracosahexaenoyl-CoA + Oxygen <=> (2E,6Z,9Z,12Z,15Z,18Z,21Z)-Tetracosaheptaenoyl-CoA + Hydrogen peroxide (R07934, EC 1.3.3.6). Catalysed by acyl-CoA oxidase: acox1 (138594715), acox3 (138600654).
(2) (2E,6Z,9Z,12Z,15Z,18Z,21Z)-Tetracosaheptaenoyl-CoA => (3R,6Z,9Z,12Z,15Z,18Z,21Z)-3-Hydroxytetracosahexaenoyl-CoA. (3R,6Z,9Z,12Z,15Z,18Z,21Z)-3-Hydroxytetracosahexaenoyl-CoA <=> (2E,6Z,9Z,12Z,15Z,18Z,21Z)-Tetracosaheptaenoyl-CoA + H2O (R07935, EC 4.2.1.119). Catalysed by (3R)-3-hydroxyacyl-CoA dehydrogenase / 3a,7a,12a-trihydroxy-5b-cholest-24-enoyl-CoA hydratase / enoyl-CoA hydratase 2: hsd17b4 (138610503).
(3) (3R,6Z,9Z,12Z,15Z,18Z,21Z)-3-Hydroxytetracosahexaenoyl-CoA => (6Z,9Z,12Z,15Z,18Z,21Z)-3-Oxotetracosahexaenoyl-CoA. (3R,6Z,9Z,12Z,15Z,18Z,21Z)-3-Hydroxytetracosahexaenoyl-CoA + NAD+ <=> (6Z,9Z,12Z,15Z,18Z,21Z)-3-Oxotetracosahexaenoyl-CoA + NADH + H+ (R07936, EC 1.1.1.-). Catalysed by (3R)-3-hydroxyacyl-CoA dehydrogenase / 3a,7a,12a-trihydroxy-5b-cholest-24-enoyl-CoA hydratase / enoyl-CoA hydratase 2: hsd17b4.
(4) (6Z,9Z,12Z,15Z,18Z,21Z)-3-Oxotetracosahexaenoyl-CoA => (4Z,7Z,10Z,13Z,16Z,19Z)-Docosahexaenoyl-CoA. (4Z,7Z,10Z,13Z,16Z,19Z)-Docosahexaenoyl-CoA + Acetyl-CoA <=> CoA + (6Z,9Z,12Z,15Z,18Z,21Z)-3-Oxotetracosahexaenoyl-CoA (R07937, EC 2.3.1.16, 2.3.1.176). Catalysed by acetyl-CoA acyltransferase 1: acaa1 (138594270); sterol carrier protein 2: scp2a (138611775).
(5) New starting compound: (6Z,9Z,12Z,15Z,18Z)-Tetracosapentaenoyl-CoA => (2E,6Z,9Z,12Z,15Z,18Z)-Tetracosahexaenoyl-CoA. (6Z,9Z,12Z,15Z,18Z)-Tetracosapentaenoyl-CoA + Oxygen <=> (2E,6Z,9Z,12Z,15Z,18Z)-Tetracosahexaenoyl-CoA + Hydrogen peroxide (R07950, EC 1.3.3.6). Catalysed by acyl-CoA oxidase: acox1, acox3.
(6) (2E,6Z,9Z,12Z,15Z,18Z)-Tetracosahexaenoyl-CoA => (3R,6Z,9Z,12Z,15Z,18Z)-3-Hydroxytetracosapentaenoyl-CoA. (3R,6Z,9Z,12Z,15Z,18Z)-3-Hydroxytetracosapentaenoyl-CoA <=> (2E,6Z,9Z,12Z,15Z,18Z)-Tetracosahexaenoyl-CoA + H2O (R07951, EC 4.2.1.119). Catalysed by (3R)-3-hydroxyacyl-CoA dehydrogenase / 3a,7a,12a-trihydroxy-5b-cholest-24-enoyl-CoA hydratase / enoyl-CoA hydratase 2: hsd17b4.
(7) (3R,6Z,9Z,12Z,15Z,18Z)-3-Hydroxytetracosapentaenoyl-CoA => (6Z,9Z,12Z,15Z,18Z)-3-Oxotetracosapentaenoyl-CoA. (3R,6Z,9Z,12Z,15Z,18Z)-3-Hydroxytetracosapentaenoyl-CoA + NAD+ <=> (6Z,9Z,12Z,15Z,18Z)-3-Oxotetracosapentaenoyl-CoA + NADH + H+ (R07952, EC 1.1.1.-). Catalysed by (3R)-3-hydroxyacyl-CoA dehydrogenase / 3a,7a,12a-trihydroxy-5b-cholest-24-enoyl-CoA hydratase / enoyl-CoA hydratase 2: hsd17b4.
(8) (6Z,9Z,12Z,15Z,18Z)-3-Oxotetracosapentaenoyl-CoA => (4Z,7Z,10Z,13Z,16Z)-Docosapentaenoyl-CoA. (4Z,7Z,10Z,13Z,16Z)-Docosapentaenoyl-CoA + Acetyl-CoA <=> CoA + (6Z,9Z,12Z,15Z,18Z)-3-Oxotetracosapentaenoyl-CoA (R07953, EC 2.3.1.16, 2.3.1.176). Catalysed by acetyl-CoA acyltransferase 1: acaa1; sterol carrier protein 2: scp2a.

Further reactions
Palmitoyl-CoA => Hexadecanoic acid. Palmitoyl-CoA + H2O <=> CoA + Hexadecanoic acid (R01274, EC 3.1.2.2). Catalysed by acyl-coenzyme A thioesterase 7: acot7 (138589669).
3-Oxostearoyl-CoA + NADPH + H+ => NADP+ + 3-Hydroxyoctadecanoyl-CoA. 3-Oxostearoyl-CoA + NADPH + H+ <=> 3-Hydroxyoctadecanoyl-CoA + NADP+ (R07759, EC 1.1.1.330). Catalysed by 17beta-estradiol 17-dehydrogenase / very-long-chain 3-oxoacyl-CoA reductase: hsd17b12b (138585587), hsd20b2 (138598190), hsd17b12a (138613464).
3-Hydroxyoctadecanoyl-CoA => (2E)-Octadecenoyl-CoA. 3-Hydroxyoctadecanoyl-CoA <=> (2E)-Octadecenoyl-CoA + H2O (R07760, EC 4.2.1.134). Catalysed by very-long-chain (3R)-3-hydroxyacyl-CoA dehydratase: 138589993, hacd2 (138592247), hacd1 (138595933), hacd4 (138600949), hacd3 (138613147).
NADPH + H+ + (2E)-Octadecenoyl-CoA => Stearoyl-CoA. (2E)-Octadecenoyl-CoA + NADPH + H+ <=> Stearoyl-CoA + NADP+ (R07761, EC 1.3.1.93). Catalysed by very-long-chain enoyl-CoA reductase: tecrb (138594485), tecrl2a (138595792), tecra (138602823).
Stearoyl-CoA => Oleoyl-CoA. Stearoyl-CoA + 2 Ferrocytochrome b5 + Oxygen + 2 H+ <=> Oleoyl-CoA + 2 Ferricytochrome b5 + 2 H2O (R02222, EC 1.14.19.1). Catalysed by stearoyl-CoA desaturase (Delta-9 desaturase): scdb (138588426), scd (138593183).
Oleoyl-CoA => (9Z)-Octadecenoic acid. Oleoyl-CoA + H2O <=> CoA + (9Z)-Octadecenoic acid (R08176, EC 3.1.2.2). Catalysed by acyl-coenzyme A thioesterase 7: acot7.
Linoleoyl-CoA => gamma-Linolenoyl-CoA. Linoleoyl-CoA + 2 Ferrocytochrome b5 + Oxygen + 2 H+ <=> gamma-Linolenoyl-CoA + 2 Ferricytochrome b5 + 2 H2O (R03814, EC 1.14.19.3). Catalysed by acyl-CoA 6-desaturase (Delta-6 desaturase): fads2 (138613209).
gamma-Linolenoyl-CoA => (6Z,9Z,12Z)-Octadecatrienoic acid. gamma-Linolenoyl-CoA + H2O <=> CoA + (6Z,9Z,12Z)-Octadecatrienoic acid (R08181, EC 3.1.2.2). Catalysed by acyl-coenzyme A thioesterase 7: acot7.
Linoleoyl-CoA => Linoleate. Linoleoyl-CoA + H2O <=> CoA + Linoleate (R08177, EC 3.1.2.2). Catalysed by acyl-coenzyme A thioesterase 7: acot7.
(9Z,12Z,15Z)-Octadecatrienoyl-CoA => (6Z,9Z,12Z,15Z)-Octadecatetraenoyl-CoA. (9Z,12Z,15Z)-Octadecatrienoyl-CoA + 2 Ferrocytochrome b5 + Oxygen + 2 H+ <=> (6Z,9Z,12Z,15Z)-Octadecatetraenoyl-CoA + 2 Ferricytochrome b5 + 2 H2O (R07933, EC 1.14.19.3). Catalysed by acyl-CoA 6-desaturase (Delta-6 desaturase): fads2.
(9Z,12Z,15Z)-Octadecatrienoyl-CoA => (9Z,12Z,15Z)-Octadecatrienoic acid. (9Z,12Z,15Z)-Octadecatrienoyl-CoA + H2O <=> CoA + (9Z,12Z,15Z)-Octadecatrienoic acid (R08178, EC 3.1.2.2). Catalysed by acyl-coenzyme A thioesterase 7: acot7.
Oleoyl-CoA => (6Z,9Z)-Octadecadienoyl-CoA. Oleoyl-CoA + 2 Ferrocytochrome b5 + Oxygen + 2 H+ <=> (6Z,9Z)-Octadecadienoyl-CoA + 2 Ferricytochrome b5 + 2 H2O (R12167, EC 1.14.19.3). Catalysed by acyl-CoA 6-desaturase (Delta-6 desaturase): fads2.
Stearoyl-CoA => Octadecanoic acid. Stearoyl-CoA + H2O <=> CoA + Octadecanoic acid (R08174, EC 3.1.2.2). Catalysed by acyl-coenzyme A thioesterase 7: acot7.
(9Z,12Z,15Z,18Z,21Z)-Tetracosapentaenoyl-CoA => (6Z,9Z,12Z,15Z,18Z,21Z)-Tetracosahexaenoyl-CoA. (9Z,12Z,15Z,18Z,21Z)-Tetracosapentaenoyl-CoA + 2 Ferrocytochrome b5 + Oxygen + 2 H+ <=> (6Z,9Z,12Z,15Z,18Z,21Z)-Tetracosahexaenoyl-CoA + 2 Ferricytochrome b5 + 2 H2O (R11110, EC 1.14.19.3). Catalysed by acyl-CoA 6-desaturase (Delta-6 desaturase): fads2.
(9Z,12Z,15Z,18Z)-Tetracosatetraenoyl-CoA => (6Z,9Z,12Z,15Z,18Z)-Tetracosapentaenoyl-CoA. (9Z,12Z,15Z,18Z)-Tetracosatetraenoyl-CoA + 2 Ferrocytochrome b5 + Oxygen + 2 H+ <=> (6Z,9Z,12Z,15Z,18Z)-Tetracosapentaenoyl-CoA + 2 Ferricytochrome b5 + 2 H2O (R11111, EC 1.14.19.3). Catalysed by acyl-CoA 6-desaturase (Delta-6 desaturase): fads2.
Icosenoyl-CoA => (8Z,11Z)-Icosadienoyl-CoA. Icosenoyl-CoA + 2 Ferrocytochrome b5 + Oxygen + 2 H+ <=> (8Z,11Z)-Icosadienoyl-CoA + 2 Ferricytochrome b5 + 2 H2O (R12168, EC 1.14.19.3). Catalysed by acyl-CoA 6-desaturase (Delta-6 desaturase): fads2.
(11Z,14Z,17Z)-Icosatrienoyl-CoA => (8Z,11Z,14Z,17Z)-Icosatetraenoyl-CoA. (11Z,14Z,17Z)-Icosatrienoyl-CoA + 2 Ferrocytochrome b5 + Oxygen + 2 H+ <=> (8Z,11Z,14Z,17Z)-Icosatetraenoyl-CoA + 2 Ferricytochrome b5 + 2 H2O (R12170, EC 1.14.19.3). Catalysed by acyl-CoA 6-desaturase (Delta-6 desaturase): fads2.
(11Z,14Z)-Icosadienoyl-CoA => 8,11,14-Eicosatrienoyl-CoA. (11Z,14Z)-Icosadienoyl-CoA + 2 Ferrocytochrome b5 + Oxygen + 2 H+ <=> 8,11,14-Eicosatrienoyl-CoA + 2 Ferricytochrome b5 + 2 H2O (R12171, EC 1.14.19.3). Catalysed by acyl-CoA 6-desaturase (Delta-6 desaturase): fads2.
Palmitoyl-CoA => Sapienoyl-CoA. Palmitoyl-CoA + 2 Ferrocytochrome b5 + Oxygen + 2 H+ <=> Sapienoyl-CoA + 2 Ferricytochrome b5 + 2 H2O (R12172, EC 1.14.19.3). Catalysed by acyl-CoA 6-desaturase (Delta-6 desaturase): fads2.
Palmitoyl-CoA => Palmitoleoyl-CoA. Palmitoyl-CoA + 2 Ferrocytochrome b5 + Oxygen + 2 H+ <=> Palmitoleoyl-CoA + 2 Ferricytochrome b5 + 2 H2O (R12173, EC 1.14.19.1). Catalysed by stearoyl-CoA desaturase (Delta-9 desaturase): scdb, scd.

Other genes on the map
138606226: bile acid-CoA:amino acid N-acyltransferase [K00659; EC 2.3.1.65, 3.1.2.27, 3.1.2.2]
elovl5 (138588193): elongation of very long chain fatty acids protein 5 [K10244; EC 2.3.1.199]
elovl1b (138607083): elongation of very long chain fatty acids protein 1 [K10247; EC 2.3.1.199]
elovl1a (138611346): elongation of very long chain fatty acids protein 1 [K10247; EC 2.3.1.199]
elovl4a (138583575): elongation of very long chain fatty acids protein 4 [K10249; EC 2.3.1.199]
elovl8b (138607048): elongation of very long chain fatty acids protein 4 [K10249; EC 2.3.1.199]
elovl8a (138611594): elongation of very long chain fatty acids protein 4 [K10249; EC 2.3.1.199]
elovl4b (138612482): elongation of very long chain fatty acids protein 4 [K10249; EC 2.3.1.199]
elovl7a (138609792): elongation of very long chain fatty acids protein 7 [K10250; EC 2.3.1.199]

This pathway is Biosynthesis of unsaturated fatty acids - Semicossyphus pulcher (California sheephead).
KEGG pathway spul01040
Class: Metabolism > Lipid metabolism

Modules complete in this genome
Fatty acid elongation in endoplasmic reticulum (M00415)
beta-Oxidation, peroxisome, VLCFA (M00861)
